Organism: Corynebacterium incognitum. Proteins placed by automatic annotation (unreviewed entries).

Sub-pathway: (S)-dihydroorotate from bicarbonate
Step 1 of 3: carbamoyl-phosphate synthase (glutamine-hydrolyzing) (EC 6.3.5.5); glutaminase (EC 3.5.1.2). Genes: carA (H0194_00695, A0A7G7CPW0)
  hydrogencarbonate + L-glutamine + 2 ATP + H2O = carbamoyl phosphate + L-glutamate + 2 ADP + phosphate + 2 H(+) [RHEA:18633]
  L-glutamine + H2O = L-glutamate + NH4(+) [RHEA:15889]
Step 1 of 3: carbamoyl-phosphate synthase (glutamine-hydrolyzing) (EC 6.3.5.5); carbamoyl-phosphate synthase (ammonia) (EC 6.3.4.16). Genes: carB (H0194_00690, A0A7G7CPV9)
  hydrogencarbonate + L-glutamine + 2 ATP + H2O = carbamoyl phosphate + L-glutamate + 2 ADP + phosphate + 2 H(+) [RHEA:18633]
  hydrogencarbonate + NH4(+) + 2 ATP = carbamoyl phosphate + 2 ADP + phosphate + 2 H(+) [RHEA:18029]
Step 2 of 3: aspartate carbamoyltransferase (EC 2.1.3.2). Genes: pyrB (H0194_00705, A0A7G7CPW2)
  carbamoyl phosphate + L-aspartate = N-carbamoyl-L-aspartate + phosphate + H(+) [RHEA:20013]
Step 3 of 3: dihydroorotase (EC 3.5.2.3). Genes: pyrC (H0194_00700, A0A7G7CPW1)
  (S)-dihydroorotate + H2O = N-carbamoyl-L-aspartate + H(+) [RHEA:24296]

Sub-pathway: orotate from (S)-dihydroorotate (quinone route)
Step 1 of 1: dihydroorotate dehydrogenase (quinone) (EC 1.3.5.2). Genes: pyrD (H0194_00380, A0A7G7CPQ3)
  (S)-dihydroorotate + a quinone = orotate + a quinol [RHEA:30187]

Sub-pathway: UMP from orotate
Step 1 of 2: orotate phosphoribosyltransferase (EC 2.4.2.10). Genes: pyrE (H0194_04340, A0A7G7CRK0)
  orotidine 5'-phosphate + diphosphate = orotate + 5-phospho-alpha-D-ribose 1-diphosphate [RHEA:10380]
Step 2 of 2: orotidine-5'-phosphate decarboxylase (EC 4.1.1.23). Genes: pyrF (H0194_00685, A0A7G7CPV8)
  orotidine 5'-phosphate + H(+) = UMP + CO2 [RHEA:11596]

Pathway: UMP biosynthesis via de novo pathway (pyrimidine metabolism) in Corynebacterium incognitum.
